Cysteine and methionine metabolism - Thermoanaerobacter sp. X514
KEGG pathway tex00270
Organism: Thermoanaerobacter sp. X514 (Prokaryotes > Bacteria > Clostridia > Thermoanaerobacter)
The steps and any description are KEGG's general ones. This genome's genes are matched to them by orthology.
Class: Metabolism > Amino acid metabolism

## Cysteine biosynthesis, serine => cysteine (module M00021, complete in this genome)
1) L-Serine <=> O-Acetyl-L-serine. L-Serine + Acetyl-CoA <=> O-Acetyl-L-serine + CoA (R00586, EC 2.3.1.30). Catalysed by serine O-acetyltransferase: Teth514_0845.
2) O-Acetyl-L-serine + Hydrogen sulfide => L-Cysteine. O-Acetyl-L-serine + Hydrogen sulfide <=> L-Cysteine + Acetate (R00897, EC 2.5.1.47). Catalysed by cysteine synthase: Teth514_1448, Teth514_1150, Teth514_0771.

## Methionine biosynthesis, aspartate => homoserine => methionine (module M00017, partly present)
1) L-Aspartate => 4-Phospho-L-aspartate. ATP + L-Aspartate <=> ADP + 4-Phospho-L-aspartate (R00480, EC 2.7.2.4). Catalysed by aspartate kinase: Teth514_1634.
2) 4-Phospho-L-aspartate => L-Aspartate 4-semialdehyde. L-Aspartate 4-semialdehyde + Orthophosphate + NADP+ <=> 4-Phospho-L-aspartate + NADPH + H+ (R02291, EC 1.2.1.11). Catalysed by aspartate-semialdehyde dehydrogenase: Teth514_2183.
3) L-Aspartate 4-semialdehyde <=> L-Homoserine. L-Homoserine + NAD+ <=> L-Aspartate 4-semialdehyde + NADH + H+ (R01773, EC 1.1.1.3). Catalysed by homoserine dehydrogenase: Teth514_2311, Teth514_0975. Alternatively: L-Homoserine + NADP+ <=> L-Aspartate 4-semialdehyde + NADPH + H+ (R01775, EC 1.1.1.3). Catalysed by homoserine dehydrogenase: Teth514_2311, Teth514_0975.
4) L-Homoserine <=> O-Succinyl-L-homoserine. Succinyl-CoA + L-Homoserine <=> CoA + O-Succinyl-L-homoserine (R01777, EC 2.3.1.46). Catalysed by homoserine O-acetyltransferase/O-succinyltransferase: Teth514_0977.
5) O-Succinyl-L-homoserine => L-Cystathionine. Reaction R03260. No gene is listed for this step.
6) From the product of step 3: L-Homoserine => O-Phospho-L-homoserine. ATP + L-Homoserine <=> ADP + O-Phospho-L-homoserine (R01771, EC 2.7.1.39). Catalysed by homoserine kinase: Teth514_2309.
7) O-Phospho-L-homoserine => L-Cystathionine. Reaction R13363. No gene is listed for this step.
8) L-Cystathionine => L-Homocysteine. Reaction R01286. No gene is listed for this step.
9) L-Homocysteine => L-Methionine. 5-Methyltetrahydrofolate + L-Homocysteine <=> Tetrahydrofolate + L-Methionine (R00946, EC 2.1.1.13). Catalysed by 5-methyltetrahydrofolate--homocysteine methyltransferase: Teth514_1211.

## Further reactions
L-Methionine => S-Adenosyl-L-methionine. Orthophosphate + Diphosphate + S-Adenosyl-L-methionine <=> ATP + L-Methionine + H2O (R00177, EC 2.5.1.6). Catalysed by S-adenosylmethionine synthetase: Teth514_0445, Teth514_1243.
S-Adenosyl-L-methionine => S-Adenosylmethioninamine. S-Adenosyl-L-methionine + H+ <=> S-Adenosylmethioninamine + CO2 (R00178, EC 4.1.1.50). Catalysed by S-adenosylmethionine decarboxylase: Teth514_1608.
S-Adenosylmethioninamine => 5'-Methylthioadenosine. S-Adenosylmethioninamine + Putrescine <=> 5'-Methylthioadenosine + Spermidine (R01920, EC 2.5.1.16). Catalysed by spermidine synthase: Teth514_1580.
5'-Methylthioadenosine => S-Methyl-5-thio-D-ribose 1-phosphate. 5'-Methylthioadenosine + Orthophosphate <=> Adenine + S-Methyl-5-thio-D-ribose 1-phosphate (R01402, EC 2.4.2.28). Catalysed by purine-nucleoside/S-methyl-5'-thioadenosine phosphorylase / adenosine deaminase: Teth514_0117.
S-Methyl-5-thio-D-ribose 1-phosphate <=> S-Methyl-5-thio-D-ribulose 1-phosphate (R04420, EC 5.3.1.23). Catalysed by methylthioribose-1-phosphate isomerase: Teth514_1881.
2-Hydroxy-3-keto-5-methylthiopentenyl-1-phosphate => 1,2-Dihydroxy-5-(methylthio)pent-1-en-3-one. 2-Hydroxy-3-keto-5-methylthiopentenyl-1-phosphate + H2O <=> 1,2-Dihydroxy-5-(methylthio)pent-1-en-3-one + Orthophosphate (R07394, EC 3.1.3.87). Catalysed by 2-hydroxy-3-keto-5-methylthiopentenyl-1-phosphate phosphatase: Teth514_0692.
L-Methionine => Methanethiol. L-Methionine + H2O <=> Methanethiol + Ammonia + 2-Oxobutanoate (R00654, EC 4.4.1.11). Catalysed by methionine-gamma-lyase: Teth514_1876.
Methanethiol => L-Methionine. O-Acetyl-L-homoserine + Methanethiol <=> L-Methionine + Acetate (R00651, EC 2.5.1.49). Catalysed by O-acetylhomoserine (thiol)-lyase: Teth514_0976.
5'-Methylthioadenosine => 5'-S-Methyl-5'-thioinosine. 5'-Methylthioadenosine + H2O <=> 5'-S-Methyl-5'-thioinosine + Ammonia (R09660, EC 3.5.4.31). Catalysed by 5-methylthioadenosine/S-adenosylhomocysteine deaminase: Teth514_1885.
5'-S-Methyl-5'-thioinosine => S-Methyl-5-thio-D-ribose 1-phosphate. 5'-S-Methyl-5'-thioinosine + Orthophosphate <=> Hypoxanthine + S-Methyl-5-thio-D-ribose 1-phosphate (R09668, EC 2.4.2.44). Catalysed by 5'-methylthioinosine phosphorylase: Teth514_1878.
S-Inosyl-L-homocysteine => S-Adenosyl-L-homocysteine. S-Adenosyl-L-homocysteine + H2O <=> S-Inosyl-L-homocysteine + Ammonia (R00193, EC 3.5.4.28). Catalysed by 5-methylthioadenosine/S-adenosylhomocysteine deaminase: Teth514_1885.
L-Homoserine => O-Acetyl-L-homoserine. Acetyl-CoA + L-Homoserine <=> CoA + O-Acetyl-L-homoserine (R01776, EC 2.3.1.31). Catalysed by homoserine O-acetyltransferase/O-succinyltransferase: Teth514_0977.
O-Acetyl-L-homoserine => L-Homocysteine. O-Acetyl-L-homoserine + Hydrogen sulfide <=> L-Homocysteine + Acetate (R01287, EC 2.5.1.49). Catalysed by O-acetylhomoserine (thiol)-lyase: Teth514_0976.
O-Acetyl-L-homoserine => L-Homocysteine. O-Acetyl-L-homoserine + Thiosulfate + Thioredoxin + H+ <=> L-Homocysteine + Sulfite + Thioredoxin disulfide + Acetate (R02026). Catalysed by O-acetylhomoserine (thiol)-lyase: Teth514_0976.
2-Oxobutanoate <=> (S)-2-Aminobutanoate. (S)-2-Aminobutanoate + 2-Oxoglutarate <=> 2-Oxobutanoate + L-Glutamate (R10991, EC 2.6.1.42). Catalysed by branched-chain amino acid aminotransferase: Teth514_2099, Teth514_0616.
3-Sulfino-L-alanine => 3-Sulfinylpyruvate. 3-Sulfino-L-alanine + 2-Oxoglutarate <=> 3-Sulfinylpyruvate + L-Glutamate (R02619, EC 2.6.1.1). Catalysed by aspartate aminotransferase: Teth514_1621.
Mercaptopyruvate => 3-Mercaptolactate. 3-Mercaptolactate + NAD+ <=> Mercaptopyruvate + NADH + H+ (R03104, EC 1.1.1.27). Catalysed by L-lactate dehydrogenase: Teth514_0216.
L-Cysteine <=> Mercaptopyruvate. L-Cysteine + 2-Oxoglutarate <=> Mercaptopyruvate + Glutamate (R00896, EC 2.6.1.1). Catalysed by aspartate aminotransferase: Teth514_1621.
L-Cysteate <=> 3-Sulfopyruvate. L-Cysteate + 2-Oxoglutarate <=> 3-Sulfopyruvate + L-Glutamate (R02433, EC 2.6.1.1). Catalysed by aspartate aminotransferase: Teth514_1621.
L-Serine => Dehydroalanine. L-Serine <=> Dehydroalanine + H2O (R00590, EC 4.3.1.17). Catalysed by L-serine dehydratase: Teth514_1420, Teth514_1421.
3-Phosphonooxypyruvate <=> 3-Phospho-D-glycerate. 3-Phospho-D-glycerate + NAD+ <=> 3-Phosphonooxypyruvate + NADH + H+ (R01513, EC 1.1.1.95). Catalysed by D-3-phosphoglycerate dehydrogenase / 2-oxoglutarate reductase: Teth514_1916, Teth514_2306.
O-Phospho-L-serine => L-Cysteine. O-Phospho-L-serine + Hydrogen sulfide <=> L-Cysteine + Orthophosphate (R07274, EC 2.5.1.47). Catalysed by cysteine synthase: Teth514_1448, Teth514_1150, Teth514_0771.
L-Methionine S-oxide => L-Methionine. L-Methionine + Thioredoxin disulfide + H2O <=> L-Methionine S-oxide + Thioredoxin (R02025, EC 1.8.4.14). Catalysed by L-methionine (R)-S-oxide reductase: Teth514_2068.

## Modules complete in this genome
Cysteine biosynthesis, serine => cysteine (M00021)
